One subsystem of KBase model GCF_000346595.1, a genome-scale metabolic model of Candidatus Liberibacter asiaticus str. gxpsy: 45 reactions and 8 genes.
The model file names no subsystems; reactions are grouped by the subsystem or pathway that their identifiers have in BiGG, VMH, KEGG or MetaCyc, so a group may be only a fragment of its pathway.

1. sn-Glycerol-3-phosphate:NADP+ 2-oxidoreductase, EC 1.1.1.94
   NADP + Glycerol-3-phosphate <=> NADPH + H+ + Glycerone-phosphate  (cytosol)
   Genes: WSI_RS04570

2. sn-Glycerol-3-phosphate:NAD+ 2-oxidoreductase, EC 1.1.1.8, 1.1.1.94
   NAD + Glycerol-3-phosphate <=> NADH + H+ + Glycerone-phosphate  (cytosol)
   Genes: WSI_RS04570

3. glycerol-3-phosphate acyltransferase (C18:0), EC 2.3.1.15
   H+ + Glycerol-3-phosphate + Octadecanoyl-ACP => ACP + 1-octadecanoyl-sn-glycerol 3-phosphate  (cytosol)
   Genes: WSI_RS00835 and WSI_RS03460

4. 1-octadecanoyl-sn-glycerol 3-phosphate O-acyltransferase (n-C18:0), EC 2.3.1.51
   2 H+ + Octadecanoyl-ACP + 1-octadecanoyl-sn-glycerol 3-phosphate => ACP + 1,2-dioctadecanoyl-sn-glycerol 3-phosphate  (cytosol)
   Genes: WSI_RS03070

5. CDP-diacylglycerol synthetase (n-C18:0), EC 2.7.7.41
   CTP + 1,2-dioctadecanoyl-sn-glycerol 3-phosphate <=> PPi + H+ + CDP-1,2-dioctadecanoylglycerol  (cytosol)
   Genes: WSI_RS02100

6. Phosphatidylserine syntase (n-C18:0), EC 2.7.8.8
   L-Serine + CDP-1,2-dioctadecanoylglycerol => CMP + 2 H+ + phosphatidylserine dioctadecanoyl  (cytosol)
   Genes: WSI_RS03080

7. Phosphatidylserine decarboxylase (n-C18:0), EC 4.1.1.65
   2 H+ + phosphatidylserine dioctadecanoyl <=> CO2 + phosphatidylethanolamine dioctadecanoyl  (cytosol)
   Genes: WSI_RS03085

8. Phosphatidylglycerol synthase (n-C18:0), EC 2.7.8.5
   Glycerol-3-phosphate + CDP-1,2-dioctadecanoylglycerol <=> CMP + Phosphatidylglycerophosphate dioctadecanoyl  (cytosol)
   Genes: WSI_RS02975

9. phosphatidylglycerol phosphate phosphatase (n-C18:0), EC 3.1.3.27
   H2O + Phosphatidylglycerophosphate dioctadecanoyl => Phosphate + H+ + Phosphatidylglycerol dioctadecanoyl  (cytosol)

10. glycerol-3-phosphate acyltransferase (C12:0), EC 2.3.1.15
   Glycerol-3-phosphate + Dodecanoyl-ACP => ACP + 1-dodecanoyl-sn-glycerol 3-phosphate  (cytosol)
   Genes: WSI_RS00835 and WSI_RS03460

11. 1-tetradecanoyl-sn-glycerol 3-phosphate O-acyltransferase (n-C12:0), EC 2.3.1.51
   H+ + Dodecanoyl-ACP + 1-dodecanoyl-sn-glycerol 3-phosphate => ACP + 1,2-didodecanoyl-sn-glycerol 3-phosphate  (cytosol)
   Genes: WSI_RS03070

12. CDP-diacylglycerol synthetase (n-C12:0), EC 2.7.7.41
   CTP + 1,2-didodecanoyl-sn-glycerol 3-phosphate <=> PPi + H+ + CDP-1,2-didodecanoylglycerol  (cytosol)
   Genes: WSI_RS02100

13. Phosphatidylserine syntase (n-C12:0), EC 2.7.8.8
   L-Serine + CDP-1,2-didodecanoylglycerol => CMP + 2 H+ + phosphatidylserine didodecanoyl  (cytosol)
   Genes: WSI_RS03080

14. Phosphatidylserine decarboxylase (n-C12:0), EC 4.1.1.65
   2 H+ + phosphatidylserine didodecanoyl <=> CO2 + phosphatidylethanolamine didodecanoyl  (cytosol)
   Genes: WSI_RS03085

15. Phosphatidylglycerol synthase (n-C12:0), EC 2.7.8.5
   Glycerol-3-phosphate + CDP-1,2-didodecanoylglycerol <=> CMP + Phosphatidylglycerophosphate didodecanoyl  (cytosol)
   Genes: WSI_RS02975

16. glycerol-3-phosphate acyltransferase (C14:0), EC 2.3.1.15
   Glycerol-3-phosphate + Myristoyl-ACP => ACP + 1-tetradecanoyl-sn-glycerol 3-phosphate  (cytosol)
   Genes: WSI_RS00835 and WSI_RS03460

17. 1-tetradecanoyl-sn-glycerol 3-phosphate O-acyltransferase (n-C14:0), EC 2.3.1.51
   H+ + Myristoyl-ACP + 1-tetradecanoyl-sn-glycerol 3-phosphate => ACP + 1,2-ditetradecanoyl-sn-glycerol 3-phosphate  (cytosol)
   Genes: WSI_RS03070

18. CDP-diacylglycerol synthetase (n-C14:0), EC 2.7.7.41
   CTP + 1,2-ditetradecanoyl-sn-glycerol 3-phosphate <=> PPi + H+ + CDP-1,2-ditetradecanoylglycerol  (cytosol)
   Genes: WSI_RS02100

19. Phosphatidylserine syntase (n-C14:0), EC 2.7.8.8
   L-Serine + CDP-1,2-ditetradecanoylglycerol => CMP + 2 H+ + phosphatidylserine ditetradecanoyl  (cytosol)
   Genes: WSI_RS03080

20. Phosphatidylserine decarboxylase (n-C14:0), EC 4.1.1.65
   2 H+ + phosphatidylserine ditetradecanoyl <=> CO2 + phosphatidylethanolamine ditetradecanoyl  (cytosol)
   Genes: WSI_RS03085

21. Phosphatidylglycerol synthase (n-C14:0), EC 2.7.8.5
   Glycerol-3-phosphate + CDP-1,2-ditetradecanoylglycerol <=> CMP + Phosphatidylglycerophosphate ditetradecanoyl  (cytosol)
   Genes: WSI_RS02975

22. glycerol-3-phosphate acyltransferase (C18:1), EC 2.3.1.15
   2 H+ + Glycerol-3-phosphate + Octadecenoyl-ACP => ACP + 1-octadec-11-enoyl-sn-glycerol 3-phosphate  (cytosol)
   Genes: WSI_RS00835 and WSI_RS03460

23. 1-octadec-7-enoyl-sn-glycerol 3-phosphate O-acyltransferase (n-C18:1), EC 2.3.1.51
   H+ + Octadecenoyl-ACP + 1-octadec-11-enoyl-sn-glycerol 3-phosphate => ACP + 1,2-dioctadec-11-enoyl-sn-glycerol 3-phosphate  (cytosol)
   Genes: WSI_RS03070

24. CDP-diacylglycerol synthetase (n-C18:1), EC 2.7.7.41
   CTP + 1,2-dioctadec-11-enoyl-sn-glycerol 3-phosphate <=> PPi + H+ + CDP-1,2-dioctadec-11-enoylglycerol  (cytosol)
   Genes: WSI_RS02100

25. Phosphatidylglycerol synthase (n-C18:1), EC 2.7.8.5
   Glycerol-3-phosphate + CDP-1,2-dioctadec-11-enoylglycerol <=> CMP + Phosphatidylglycerophosphate dioctadec-11-enoyl  (cytosol)
   Genes: WSI_RS02975

26. Phosphatidylserine syntase (n-C18:1), EC 2.7.8.8
   L-Serine + CDP-1,2-dioctadec-11-enoylglycerol => CMP + 2 H+ + phosphatidylserine dioctadec-11-enoyl  (cytosol)
   Genes: WSI_RS03080

27. Phosphatidylserine decarboxylase (n-C18:1), EC 4.1.1.65
   2 H+ + phosphatidylserine dioctadec-11-enoyl <=> CO2 + phosphatidylethanolamine dioctadec-11-enoyl  (cytosol)
   Genes: WSI_RS03085

28. glycerol-3-phosphate acyltransferase (C14:1), EC 2.3.1.15
   2 H+ + Glycerol-3-phosphate + Tetradecenoyl-ACP => ACP + 1-tetradec-7-enoyl-sn-glycerol 3-phosphate  (cytosol)
   Genes: WSI_RS00835 and WSI_RS03460

29. 1-tetradec-7-enoyl-sn-glycerol 3-phosphate O-acyltransferase (n-C14:1), EC 2.3.1.51
   H+ + Tetradecenoyl-ACP + 1-tetradec-7-enoyl-sn-glycerol 3-phosphate => ACP + 1,2-ditetradec-7-enoyl-sn-glycerol 3-phosphate  (cytosol)
   Genes: WSI_RS03070

30. CDP-diacylglycerol synthetase (n-C14:1), EC 2.7.7.41
   CTP + 1,2-ditetradec-7-enoyl-sn-glycerol 3-phosphate <=> PPi + H+ + CDP-1,2-ditetradec-7-enoylglycerol  (cytosol)
   Genes: WSI_RS02100

31. Phosphatidylglycerol synthase (n-C14:1), EC 2.7.8.5
   Glycerol-3-phosphate + CDP-1,2-ditetradec-7-enoylglycerol <=> CMP + Phosphatidylglycerophosphate ditetradec-7-enoyl  (cytosol)
   Genes: WSI_RS02975

32. Phosphatidylserine syntase (n-C14:1), EC 2.7.8.8
   L-Serine + CDP-1,2-ditetradec-7-enoylglycerol => CMP + 2 H+ + phosphatidylserine ditetradec-7-enoyl  (cytosol)
   Genes: WSI_RS03080

33. Phosphatidylserine decarboxylase (n-C14:1), EC 4.1.1.65
   2 H+ + phosphatidylserine ditetradec-7-enoyl <=> CO2 + phosphatidylethanolamine ditetradec-7-enoyl  (cytosol)
   Genes: WSI_RS03085

34. glycerol-3-phosphate acyltransferase (C16:1), EC 2.3.1.15
   2 H+ + Glycerol-3-phosphate + Hexadecenoyl-ACP => ACP + 1-hexadec-9-enoyl-sn-glycerol 3-phosphate  (cytosol)
   Genes: WSI_RS00835 and WSI_RS03460

35. 1-hexadec-7-enoyl-sn-glycerol 3-phosphate O-acyltransferase (n-C16:1), EC 2.3.1.51
   H+ + Hexadecenoyl-ACP + 1-hexadec-9-enoyl-sn-glycerol 3-phosphate => ACP + 1,2-dihexadec-9-enoyl-sn-glycerol 3-phosphate  (cytosol)
   Genes: WSI_RS03070

36. CDP-diacylglycerol synthetase (n-C16:1), EC 2.7.7.41
   CTP + 1,2-dihexadec-9-enoyl-sn-glycerol 3-phosphate <=> PPi + H+ + CDP-1,2-dihexadec-9-enoylglycerol  (cytosol)
   Genes: WSI_RS02100

37. Phosphatidylserine syntase (n-C16:1), EC 2.7.8.8
   L-Serine + CDP-1,2-dihexadec-9-enoylglycerol => CMP + 2 H+ + phosphatidylserine dihexadec-9-enoyl  (cytosol)
   Genes: WSI_RS03080

38. Phosphatidylserine decarboxylase (n-C16:1), EC 4.1.1.65
   2 H+ + phosphatidylserine dihexadec-9-enoyl <=> CO2 + phosphatidylethanolamine dihexadec-9enoyl  (cytosol)
   Genes: WSI_RS03085

39. Phosphatidylglycerol synthase (n-C16:1), EC 2.7.8.5
   Glycerol-3-phosphate + CDP-1,2-dihexadec-9-enoylglycerol <=> CMP + Phosphatidylglycerophosphate dihexadec-9-enoyl  (cytosol)
   Genes: WSI_RS02975

40. glycerol-3-phosphate acyltransferase (C16:0), EC 2.3.1.15
   2 H+ + Glycerol-3-phosphate + Palmitoyl-ACP => ACP + 1-hexadecanoyl-sn-glycerol 3-phosphate  (cytosol)
   Genes: WSI_RS00835 and WSI_RS03460

41. 1-hexadecanoyl-sn-glycerol 3-phosphate O-acyltransferase (n-C16:0), EC 2.3.1.51
   H+ + Palmitoyl-ACP + 1-hexadecanoyl-sn-glycerol 3-phosphate => ACP + 1,2-dihexadecanoyl-sn-glycerol 3-phosphate  (cytosol)
   Genes: WSI_RS03070

42. CDP-diacylglycerol synthetase (n-C16:0), EC 2.7.7.41
   CTP + 1,2-dihexadecanoyl-sn-glycerol 3-phosphate <=> PPi + H+ + CDP-1,2-dihexadecanoylglycerol  (cytosol)
   Genes: WSI_RS02100

43. Phosphatidylglycerol synthase (n-C16:0), EC 2.7.8.5
   Glycerol-3-phosphate + CDP-1,2-dihexadecanoylglycerol <=> CMP + Phosphatidylglycerophosphate dihexadecanoyl  (cytosol)
   Genes: WSI_RS02975

44. Phosphatidylserine syntase (n-C16:0), EC 2.7.8.8
   L-Serine + CDP-1,2-dihexadecanoylglycerol => CMP + 2 H+ + phosphatidylserine dihexadecanoyl  (cytosol)
   Genes: WSI_RS03080

45. Phosphatidylserine decarboxylase (n-C16:0), EC 4.1.1.65
   2 H+ + phosphatidylserine dihexadecanoyl <=> CO2 + phosphatidylethanolamine dihexadecanoyl  (cytosol)
   Genes: WSI_RS03085

Genes: WSI_RS03070, WSI_RS02100, WSI_RS03080, WSI_RS03085, WSI_RS04570, WSI_RS00835, WSI_RS03460, WSI_RS02975

Subsystem: Glycerophospholipid metabolism